Organism: Solanum tuberosum
Source: MapMan bin assignment (PLAZA 5.0)

Protein (1):
- PGSC0003DMG401011006

Tethering protein (3):
LOC102587988 LOC102597682 LOC102593497

MapMan bin: Lipid metabolism > lipid trafficking > endoplasmic reticulum-plasma membrane lipid transfer
Identifier: 5.8.1
Parent bin: Lipid metabolism > lipid trafficking
Child terms with annotated genes: Lipid metabolism > lipid trafficking > endoplasmic reticulum-plasma membrane lipid transfer > lipid transfer protein (ORP3a) (1); Lipid metabolism > lipid trafficking > endoplasmic reticulum-plasma membrane lipid transfer > endoplasmic reticulum-plasma membrane tethering protein (SYTa/b/c) (3)
